# Mismatch repair - Legionella hackeliae
KEGG pathway lha03430
Organism: Legionella hackeliae (Prokaryotes > Bacteria > other Gammaproteobacteria > Legionella)
Derived from the reference map by orthology, which does not show that the pathway is active here.
Class: Genetic Information Processing > Replication and repair

## Genes
* mutS (LHA_2279): DNA mismatch repair protein mutS [K03555]
* mutL (LHA_2729): DNA mismatch repair protein mutL [K03572]
* mutH (LHA_1685): DNA mismatch repair protein mutH [K03573]
* uvrD (LHA_0758): DNA helicase II [K03657; EC 5.6.2.4]
* xseA (LHA_2119): Exodeoxyribonuclease 7 large subunit [K03601; EC 3.1.11.6]
* xseB (LHA_0636): Exodeoxyribonuclease 7 small subunit [K03602; EC 3.1.11.6]
* recJ (LHA_1662): Single-stranded-DNA-specific exonuclease recJ [K07462; EC 3.1.-.-]
* ssb (LHA_0368): Single-stranded DNA-binding protein [K03111]
* dnaE (LHA_1272): DNA polymerase III subunit alpha [K02337; EC 2.7.7.7]
* dnaN (LHA_0002): DNA polymerase III subunit beta [K02338; EC 2.7.7.7]
* LHA_0465: DNA polymerase III subunits gamma and tau [K02343; EC 2.7.7.7]
* LHA_1836: DNA polymerase III, delta subunit [K02340; EC 2.7.7.7]
* LHA_1775: conserved protein of unknown function [K02341; EC 2.7.7.7]
* LHA_1064: DNA polymerase III, epsilon subunit [K02342; EC 2.7.7.7]
* LHA_1065: Putative exonuclease (fragment) [K02342; EC 2.7.7.7]
* dnaQ (LHA_1790): DNA polymerase III subunit epsilon [K02342; EC 2.7.7.7]
* holC (LHA_0843): DNA polymerase III subunit chi [K02339; EC 2.7.7.7]
* ligA (LHA_1263): DNA ligase [K01972; EC 6.5.1.2]
* dam (LHA_2799): DNA adenine methylase [K06223; EC 2.1.1.72]
